A KEGG organism pathway
Organism: Geobacillus thermoleovorans KCTC 3570 (Prokaryotes > Bacteria > Bacilli > Geobacillus)
Derived from the reference map by orthology, which does not show that the pathway is active here.

Genes:
- GT3570_15470: glycosyl transferase [K02851; EC 2.7.8.33, 2.7.8.35]

This pathway is O-Antigen repeat unit biosynthesis - Geobacillus thermoleovorans KCTC 3570.
KEGG pathway gtk00542
Class: Metabolism > Glycan biosynthesis and metabolism

O-antigen is a repetitive glycan polymer synthesized as the most variable part in the lipopolysaccharide (LPS) biosynthesis (map00541). Structural diversity of O-antigen repeat units results from genetic diversity as summarized here for completely sequenced Escherichia coli genomes, many of which are for pathogenic strains.
